Organism: Davidia involucrata
Source: MapMan bin assignment (PLAZA 5.0)

Genes assigned to this bin (3):
- Dinv15275
- Dinv24492
- Dinv30927

MapMan bin: Protein homeostasis > proteolysis > cysteine-type peptidase activities > C15-class pyrrolidone-carboxylate peptidase
Identifier: 19.4.1.4
Parent bin: Protein homeostasis > proteolysis > cysteine-type peptidase activities
